DPP4
Organism: Homo sapiens

Predicted complexes listed under this subunit:
- MUC1, DPP4, CXCL17, RPTN, VSIG10L, FNDC5 [hu.MAP3]
- DPP4, CXCL17, RPTN, VSIG10L, FNDC5, SARG [hu.MAP3]
- DPP4, CXCL17, RPTN, VSIG10L, FNDC5, KLK13 [hu.MAP3]
- DPP4, SAMD9, CXCL17, RPTN, VSIG10L, FNDC5 [hu.MAP3]
- STATH, DPP4, CXCL17, RPTN, VSIG10L, FNDC5 [hu.MAP3]
- TMPRSS11D, DPP4, CXCL17, RPTN, VSIG10L, FNDC5 [hu.MAP3]
- TMPRSS11D, STATH, MGP, MUC1, DPP4, SAMD9, CXCL17, RPTN, VSIG10L, FNDC5, SARG, KLK13 [hu.MAP3]
- ODAM, CES2, TMPRSS11D, STATH, CEACAM5, MGP, MUC1, FUT3, DPP4, NUCB2, SAMD9, CXCL17, RPTN, VSIG10L, FNDC5, SARG, KLK14, KLK13 [hu.MAP3]